Organism: Neolewinella litorea. Proteins placed by automatic annotation (unreviewed entries).

Sub-pathway: L-homoserine from L-aspartate
Step 1 of 3: aspartate kinase (EC 2.7.2.4). Genes: E4021_00910 (A0A4S4NMM3)
  L-aspartate + ATP = 4-phospho-L-aspartate + ADP [RHEA:23776]
Step 1 of 3: aspartate kinase (EC 2.7.2.4); homoserine dehydrogenase (EC 1.1.1.3). Genes: thrA (E4021_16545, A0A4S4NBY2)
  L-aspartate + ATP = 4-phospho-L-aspartate + ADP [RHEA:23776]
  L-homoserine + NAD(+) = L-aspartate 4-semialdehyde + NADH + H(+) [RHEA:15757]
  L-homoserine + NADP(+) = L-aspartate 4-semialdehyde + NADPH + H(+) [RHEA:15761]
Step 2 of 3: aspartate-semialdehyde dehydrogenase (EC 1.2.1.11). Genes: asd (E4021_04940, A0A4S4NPG9)
  L-aspartate 4-semialdehyde + phosphate + NADP(+) = 4-phospho-L-aspartate + NADPH + H(+) [RHEA:24284]

Sub-pathway: L-methionine from L-homocysteine (MetH route)
Step 1 of 1: methionine synthase (EC 2.1.1.13). Genes: metH (E4021_07730, A0A4S4NQH5)
  (6S)-5-methyl-5,6,7,8-tetrahydrofolate + L-homocysteine = (6S)-5,6,7,8-tetrahydrofolate + L-methionine [RHEA:11172]

Sub-pathway: O-acetyl-L-homoserine from L-homoserine
Step 1 of 1: homoserine O-acetyltransferase (EC 2.3.1.31). Genes: metX (E4021_16350, A0A4S4N8F7)
  L-homoserine + acetyl-CoA = O-acetyl-L-homoserine + CoA [RHEA:13701]

Pathway: L-methionine biosynthesis via de novo pathway (amino-acid biosynthesis) in Neolewinella litorea.
